UMP biosynthesis via de novo pathway in Paenibacillus silvestris

Class: Pyrimidine metabolism. Proteins placed by automatic annotation (unreviewed entries).

Sub-pathway: (S)-dihydroorotate from bicarbonate
Step 1 of 3: carbamoyl-phosphate synthase (glutamine-hydrolyzing) (EC 6.3.5.5); glutaminase (EC 3.5.1.2). Genes: carA (GQF01_06620, A0A6L8UUL4)
  hydrogencarbonate + L-glutamine + 2 ATP + H2O = carbamoyl phosphate + L-glutamate + 2 ADP + phosphate + 2 H(+) [RHEA:18633]
  L-glutamine + H2O = L-glutamate + NH4(+) [RHEA:15889]
Step 1 of 3: carbamoyl-phosphate synthase (glutamine-hydrolyzing) (EC 6.3.5.5); carbamoyl-phosphate synthase (ammonia) (EC 6.3.4.16). Genes: carB (GQF01_06615, A0A6L8UVA9)
  hydrogencarbonate + L-glutamine + 2 ATP + H2O = carbamoyl phosphate + L-glutamate + 2 ADP + phosphate + 2 H(+) [RHEA:18633]
  hydrogencarbonate + NH4(+) + 2 ATP = carbamoyl phosphate + 2 ADP + phosphate + 2 H(+) [RHEA:18029]
Step 2 of 3: aspartate carbamoyltransferase (EC 2.1.3.2). Genes: pyrB (GQF01_06630, A0A6L8UVD5)
  carbamoyl phosphate + L-aspartate = N-carbamoyl-L-aspartate + phosphate + H(+) [RHEA:20013]
Step 3 of 3: dihydroorotase (EC 3.5.2.3). Genes: pyrC (GQF01_06625, A0A6L8UX90)
  (S)-dihydroorotate + H2O = N-carbamoyl-L-aspartate + H(+) [RHEA:24296]

Sub-pathway: orotate from (S)-dihydroorotate (quinone route)
Step 1 of 1: dihydroorotate dehydrogenase (quinone) (EC 1.3.5.2); dihydroorotate dehydrogenase (NAD(+)) (EC 1.3.1.14). Genes: pyrD (GQF01_24260, A0A6L8V4U2)
  (S)-dihydroorotate + a quinone = orotate + a quinol [RHEA:30187]
  (S)-dihydroorotate + NAD(+) = orotate + NADH + H(+) [RHEA:13513]

Sub-pathway: UMP from orotate
Step 1 of 2: orotate phosphoribosyltransferase (EC 2.4.2.10). Genes: pyrE (GQF01_06605, A0A6L8UWN7)
  orotidine 5'-phosphate + diphosphate = orotate + 5-phospho-alpha-D-ribose 1-diphosphate [RHEA:10380]
Step 2 of 2: orotidine-5'-phosphate decarboxylase (EC 4.1.1.23). Genes: pyrF (GQF01_06610, A0A6L8UUC8)
  orotidine 5'-phosphate + H(+) = UMP + CO2 [RHEA:11596]
